Organism: Alcanivorax nanhaiticus. Proteins placed by automatic annotation (unreviewed entries).

Sub-pathway: (S)-malate from isocitrate
Step 2 of 2: malate synthase (EC 2.3.3.9). Genes: glcB (Y5S_01129, A0A095UTN3)
  glyoxylate + acetyl-CoA + H2O = (S)-malate + CoA + H(+) [RHEA:18181]

Pathway: glyoxylate cycle (carbohydrate metabolism) in Alcanivorax nanhaiticus.
